Pantothenate biosynthesis II

Organism: Arachis hypogaea
Source: Plant Reactome R-AHY-1119544; GO: pantothenate biosynthetic process (GO:0015940)

Inferred computationally, by protein orthology, from the curated rice pathway; names of forms and residue numbers follow that pathway's proteins.

Parent pathway: Cofactor biosyntheses

Steps, following the curated links (steps without a link are placed after those that make their inputs):

Step 1: Branched-chain amino acid aminotransferase
Inputs: 2OG + L-Val
Outputs: KIV + L-Glu
Takes place in: cytosol
Catalysed by: Homologues of cytokinin-O-glucosyltransferase 2 (LOC_OS04G25800.1), branched-chain-amino-acid:2-oxoglutarate transaminase activity (EC 2.6.1.42)
Where:
  2OG = 2-oxoglutarate(2-)
  L-Val = L-valine zwitterion
  KIV = 3-methyl-2-oxobutanoate
  L-Glu = L-glutamate(1-)
  Homologues of cytokinin-O-glucosyltransferase 2 (LOC_OS04G25800.1) = any of LOC112800455, arahy.Tifrunner.gnm2.ann2.Ah15g059400
Follows, from another pathway: dihydroxy-acid dehydratase (in Valine biosynthesis)
Next: step 2

Step 2: 3-methyl-2-oxobutanoate hydroxymethyltransferase
Inputs: 5,10-methylene-THF + KIV + H2O
Outputs: 2-dehydropantoate + THF
Takes place in: cytosol
Catalysed by: Homologues of 3-methyl-2-oxobutanoate hydroxymethyltransferase (LOC_OS01G12560.1), 3-methyl-2-oxobutanoate hydroxymethyltransferase activity (EC 2.1.2.11)
Where:
  5,10-methylene-THF = (6R)-5,10-methylenetetrahydrofolic acid
  2-dehydropantoate = 2-dehydropantoic acid
  THF = (6S)-5,6,7,8-tetrahydrofolate(2-)
  Homologues of 3-methyl-2-oxobutanoate hydroxymethyltransferase (LOC_OS01G12560.1) = any of LOC112732882, LOC112726359, LOC112801119

Step 3: Pantoate--beta-alanine ligase
Inputs: L-pantoate + b-Ala + ATP
Outputs: PanK + PPi + AMP
Takes place in: cytosol
Catalysed by: Homologues of pantoate--beta-alanine ligase (LOC_OS03G63490.1), pantoate-beta-alanine ligase activity (EC 6.3.2.1)
Where:
  L-pantoate = (R)-pantoate
  b-Ala = beta-alanine zwitterion
  PanK = (R)-pantothenate
  Homologues of pantoate--beta-alanine ligase (LOC_OS03G63490.1) = any of LOC112703405, LOC112770977, LOC112707870
Leads on, in another pathway, to: Pantothenate kinase (in Pantothenate and coenzyme A biosynthesis III)

Genes (8): LOC112703405, LOC112707870, LOC112726359, LOC112732882, LOC112770977, LOC112800455, LOC112801119, arahy.Tifrunner.gnm2.ann2.Ah15g059400